MapMan bin: Vesicle trafficking > post-Golgi trafficking > clathrin coated vesicle (CCV) machinery > TPLATE cargo co-adaptor complex > component TWD40
Species: Schrenkiella parvula
Database: MapMan bin assignment (PLAZA 5.0)
Identifier: 22.3.1.7.4
Parent bin: Vesicle trafficking > post-Golgi trafficking > clathrin coated vesicle (CCV) machinery > TPLATE cargo co-adaptor complex

Genes assigned to this bin (2):
- Sp5g11620
- Sp2g22700
